Pathway: Sphingolipid metabolism - Escherichia ruysiae
KEGG pathway eruy00600
Organism: Escherichia ruysiae (Prokaryotes > Bacteria > Enterobacteria > Escherichia)
The steps and any description are KEGG's general ones. This genome's genes are matched to them by orthology.
Class: Metabolism > Lipid metabolism

## Reactions
- Digalactosylceramide => Galactosylceramide. Digalactosylceramide + H2O <=> Galactosylceramide + D-Galactose (R04019, EC 3.2.1.22). Catalysed by alpha-galactosidase: melA (OSH18_14970).
- Lactosylceramide => Glucosylceramide. Lactosylceramide + H2O <=> Glucosylceramide + D-Galactose (R03355, EC 3.2.1.23). Catalysed by beta-galactosidase: lacZ (OSH18_07680).
- alpha-D-Galactosyl-(1->4)-beta-D-galactosyl-(1->4)-beta-D-glucosyl-(1<->1)-ceramide => Lactosylceramide. alpha-D-Galactosyl-(1->4)-beta-D-galactosyl-(1->4)-beta-D-glucosyl-(1<->1)-ceramide + H2O <=> D-Galactose + Lactosylceramide (R03618, EC 3.2.1.22). Catalysed by alpha-galactosidase: melA.
